5-phospho-alpha-D-ribose 1-diphosphate biosynthesis in Rhodanobacter fulvus Jip2

Class: Metabolic intermediate biosynthesis. Proteins placed by automatic annotation (unreviewed entries).

Sub-pathway: 5-phospho-alpha-D-ribose 1-diphosphate from D-ribose 5-phosphate (route I)
Step 1 of 1: ribose-phosphate diphosphokinase (EC 2.7.6.1). Genes: prs (UU9_16913, I4VJ27)
  D-ribose 5-phosphate + ATP = 5-phospho-alpha-D-ribose 1-diphosphate + AMP + H(+) [RHEA:15609]
